Pathway: Monobactam biosynthesis - Modestobacter italicus
KEGG pathway mmar00261
Organism: Modestobacter italicus (Prokaryotes > Bacteria > Actinomycetota > Modestobacter)
Derived from the reference map by orthology, which does not show that the pathway is active here.
Class: Metabolism > Biosynthesis of other secondary metabolites

Reactions:
  L-Aspartate => 4-Phospho-L-aspartate. ATP + L-Aspartate <=> ADP + 4-Phospho-L-aspartate (R00480, EC 2.7.2.4). Catalysed by aspartate kinase: ask (MODMU_0586).
  Sulfate => Adenylyl sulfate. ATP + Sulfate <=> Diphosphate + Adenylyl sulfate (R00529, EC 2.7.7.4). Catalysed by sulfate adenylyltransferase subunit 1: cysN (MODMU_5066); sulfate adenylyltransferase subunit 2: cysD (MODMU_5065); sulfate adenylyltransferase: cysC (MODMU_0488).
  Pyruvate + L-Aspartate 4-semialdehyde => (2S,4S)-4-Hydroxy-2,3,4,5-tetrahydrodipicolinate. L-Aspartate 4-semialdehyde + Pyruvate <=> (2S,4S)-4-Hydroxy-2,3,4,5-tetrahydrodipicolinate + H2O (R10147, EC 4.3.3.7). Catalysed by 4-hydroxy-tetrahydrodipicolinate synthase: dapA (MODMU_4339), MODMU_2176.
  (2S,4S)-4-Hydroxy-2,3,4,5-tetrahydrodipicolinate => 2,3,4,5-Tetrahydrodipicolinate. 2,3,4,5-Tetrahydrodipicolinate + NAD+ + H2O <=> (2S,4S)-4-Hydroxy-2,3,4,5-tetrahydrodipicolinate + NADH + H+ (R04198, EC 1.17.1.8). Catalysed by 4-hydroxy-tetrahydrodipicolinate reductase: dapB (MODMU_4360).
  (2S,4S)-4-Hydroxy-2,3,4,5-tetrahydrodipicolinate => 2,3,4,5-Tetrahydrodipicolinate. 2,3,4,5-Tetrahydrodipicolinate + NADP+ + H2O <=> (2S,4S)-4-Hydroxy-2,3,4,5-tetrahydrodipicolinate + NADPH + H+ (R04199, EC 1.17.1.8). Catalysed by 4-hydroxy-tetrahydrodipicolinate reductase: dapB.
  (S)-4-Hydroxymandelate => 4-Hydroxyphenylglyoxylate. (S)-4-Hydroxymandelate + Oxygen <=> 4-Hydroxyphenylglyoxylate + Hydrogen peroxide (R06633, EC 1.1.3.46). Catalysed by 4-hydroxymandelate oxidase: Hao (MODMU_3504).

Other genes on the map:
  asd (MODMU_0587): Aspartate-semialdehyde dehydrogenase [K00133; EC 1.2.1.11]
